Citric Acid Cycle in Ponticaulis koreensis DSM 19734
Subsystem of EMBL GEMs Ponticaulis koreensis DSM 19734, a genome-scale metabolic model of Ponticaulis koreensis DSM 19734. It holds 10 reactions and 10 genes.
The model file names no subsystems; reactions are grouped by the subsystem or pathway that their identifiers have in BiGG, VMH, KEGG or MetaCyc, so a group may be only a fragment of its pathway.

1. Oxoglutarate dehydrogenase (dihydrolipoamide S-succinyltransferase), EC 2.3.1.61
   CoA + S Succinyldihydrolipoamide -> Succinyl-CoA + Dihydrolipoamide  (cytosol)
   Genes: WP_022693536.1

2. Succinyl-CoA synthetase (ADP-forming), EC 6.2.1.5
   ATP + CoA + Succinate <-> ADP + Phosphate + Succinyl-CoA  (cytosol)
   Genes: WP_022693523.1 and WP_022693532.1

3. Fumarase, EC 4.2.1.2
   Fumarate + H2O <-> L-Malate  (cytosol)
   Genes: WP_022696183.1

4. Malate dehydrogenase, EC 1.1.1.37
   L-Malate + NAD+ <-> H+ + NADH + Oxaloacetate  (cytosol)
   Genes: WP_022696252.1

5. Citrate synthase, EC 2.3.3.3
   Acetyl-CoA + H2O + Oxaloacetate -> Citrate + CoA + H+  (cytosol)
   Genes: WP_022695474.1

6. Aconitase, EC 4.2.1.3
   Citrate <-> Isocitrate  (cytosol)
   Genes: WP_022693939.1 or WP_022695565.1

7. Aconitase (half-reaction B, Isocitrate hydro-lyase), EC 4.2.1.3
   Cis-Aconitate + H2O <-> Isocitrate  (cytosol)
   Genes: WP_022693939.1 or WP_022695565.1

8. Isocitrate dehydrogenase (NADP), EC 1.1.1.42
   Isocitrate + NADP+ <-> 2-Oxoglutarate + CO2 + NADPH  (cytosol)
   Genes: WP_022694604.1

9. Aconitase (half-reaction A, Citrate hydro-lyase), EC 4.2.1.3
   Citrate <-> Cis-Aconitate + H2O  (cytosol)
   Genes: WP_022693939.1 or WP_022695565.1

10. Citrate lyase, EC 4.1.3.6
   Citrate -> Acetate + Oxaloacetate  (cytosol)
   Genes: WP_022696299.1